coenzyme A biosynthesis I (prokaryotic) in Chlorella ohadii
Subsystem of Chlorella Ohadii GEM (fayazsoleymani/c_ohadii_GEM), a genome-scale metabolic model of Chlorella ohadii. It holds 3 reactions and 3 genes.

1. phosphopantothenoylcysteine decarboxylase;4'-phosphopantothenoylcysteine decarboxylase (P-PANTOCYSDECARB-RXN), EC 4.1.1.36
   (R)-4'-phosphopantothenoyl-L-cysteine + H+ -> CO2 + 4'-phosphopantetheine  (cytoplasm)
   Genes: KAI7839067.1

2. pantetheine-phosphate adenylyltransferase;4'-phosphopantetheine adenylyltransferase;4'-phosphopantotheine adenylyltransferase (PANTEPADENYLYLTRAN-RXN), EC 2.7.7.3
   4'-phosphopantetheine + H+ + ATP -> diphosphate + 3'-dephospho-CoA  (cytoplasm)
   Genes: KAI7842602.1

3. dephospho-CoA kinase (DEPHOSPHOCOAKIN-RXN), EC 2.7.1.24
   ATP + 3'-dephospho-CoA -> ADP + H+ + CoA  (mitochondrion)
   Genes: KAI7844500.1

Genes: KAI7839067.1, KAI7844500.1, KAI7842602.1